2-deoxy-D-ribose 1-phosphate degradation in Haloarcula amylolytica JCM 13557

Class: Carbohydrate degradation. Proteins placed by automatic annotation (unreviewed entries).

Sub-pathway: D-glyceraldehyde 3-phosphate and acetaldehyde from 2-deoxy-alpha-D-ribose 1-phosphate
Step 2 of 2: deoxyribose-phosphate aldolase (EC 4.1.2.4). Genes: deoC (C442_11946, M0KH50)
  2-deoxy-D-ribose 5-phosphate = D-glyceraldehyde 3-phosphate + acetaldehyde [RHEA:12821]
